Organism: Ancylomarina subtilis. Proteins placed by automatic annotation (unreviewed entries).

Sub-pathway: pyridoxal 5'-phosphate from pyridoxine 5'-phosphate
Step 1 of 1: pyridoxal 5'-phosphate synthase (EC 1.4.3.5). Genes: pdxH (EV201_0199, A0A4Q7VHK1)
  pyridoxine 5'-phosphate + O2 = pyridoxal 5'-phosphate + H2O2 [RHEA:15149]
  pyridoxamine 5'-phosphate + O2 + H2O = pyridoxal 5'-phosphate + H2O2 + NH4(+) [RHEA:15817]

Pathway: pyridoxal 5'-phosphate salvage (cofactor metabolism) in Ancylomarina subtilis.
